Organism: Celeribacter marinus. Proteins placed by automatic annotation (unreviewed entries).

Member: UDP-N-acetylmuramate dehydrogenase (EC 1.3.1.98). Genes: murB (IMCC12053_820, A0A0P0AA49)
  UDP-N-acetyl-alpha-D-muramate + NADP(+) = UDP-N-acetyl-3-O-(1-carboxyvinyl)-alpha-D-glucosamine + NADPH + H(+) [RHEA:12248]
Member: glutamate racemase (EC 5.1.1.3). Genes: murI (IMCC12053_746, A0A0N9ZD70)
  L-glutamate = D-glutamate [RHEA:12813]
Member: UDP-N-acetylmuramoyl-L-alanine--D-glutamate ligase (EC 6.3.2.9). Genes: murD (IMCC12053_828, A0A0N9ZN23)
  UDP-N-acetyl-alpha-D-muramoyl-L-alanine + D-glutamate + ATP = UDP-N-acetyl-alpha-D-muramoyl-L-alanyl-D-glutamate + ADP + phosphate + H(+) [RHEA:16429]
Member: UDP-N-acetylglucosamine 1-carboxyvinyltransferase (EC 2.5.1.7). Genes: murA (IMCC12053_2894, A0A0P0AD10)
  phosphoenolpyruvate + UDP-N-acetyl-alpha-D-glucosamine = UDP-N-acetyl-3-O-(1-carboxyvinyl)-alpha-D-glucosamine + phosphate [RHEA:18681]
Member: UDP-N-acetylmuramate--L-alanine ligase (EC 6.3.2.8). Genes: murC (IMCC12053_825, A0A0N7HIB7)
  UDP-N-acetyl-alpha-D-muramate + L-alanine + ATP = UDP-N-acetyl-alpha-D-muramoyl-L-alanine + ADP + phosphate + H(+) [RHEA:23372]
Member: UDP-N-acetylmuramoyl-L-alanyl-D-glutamate--2,6-diaminopimelate ligase (EC 6.3.2.13). Genes: murE (IMCC12053_831, A0A0P0AA57)
  UDP-N-acetyl-alpha-D-muramoyl-L-alanyl-D-glutamate + meso-2,6-diaminopimelate + ATP = UDP-N-acetyl-alpha-D-muramoyl-L-alanyl-gamma-D-glutamyl-meso-2,6-diaminopimelate + ADP + phosphate + H(+) [RHEA:23676]
Member: peptidoglycan glycosyltransferase (EC 2.4.99.28). Genes: IMCC12053_1581 (A0A0N9ZF32), IMCC12053_221 (A0A0P0A1T3), mtgA (IMCC12053_1843, A0A0P0AAI6), mrdB (IMCC12053_2868, A0A0P0AD44)
  [GlcNAc-(1->4)-Mur2Ac(oyl-L-Ala-gamma-D-Glu-L-Lys-D-Ala-D-Ala)](n)-di-trans,octa-cis-undecaprenyl diphosphate + beta-D-GlcNAc-(1->4)-Mur2Ac(oyl-L-Ala-gamma-D-Glu-L-Lys-D-Ala-D-Ala)-di-trans,octa-cis-undecaprenyl diphosphate = [GlcNAc-(1->4)-Mur2Ac(oyl-L-Ala-gamma-D-Glu-L-Lys-D-Ala-D-Ala)](n+1)-di-trans,octa-cis-undecaprenyl diphosphate + di-trans,octa-cis-undecaprenyl diphosphate + H(+) [RHEA:23708]
Member: UDP-N-acetylmuramoyl-tripeptide--D-alanyl-D-alanine ligase (EC 6.3.2.10). Genes: murF (IMCC12053_830, A0A0N9ZG77)
  D-alanyl-D-alanine + UDP-N-acetyl-alpha-D-muramoyl-L-alanyl-gamma-D-glutamyl-meso-2,6-diaminopimelate + ATP = UDP-N-acetyl-alpha-D-muramoyl-L-alanyl-gamma-D-glutamyl-meso-2,6-diaminopimeloyl-D-alanyl-D-alanine + ADP + phosphate + H(+) [RHEA:28374]
Member: phospho-N-acetylmuramoyl-pentapeptide-transferase (EC 2.7.8.13). Genes: mraY (IMCC12053_829, A0A0P0A361)
  UDP-N-acetyl-alpha-D-muramoyl-L-alanyl-gamma-D-glutamyl-meso-2,6-diaminopimeloyl-D-alanyl-D-alanine + di-trans,octa-cis-undecaprenyl phosphate = di-trans,octa-cis-undecaprenyl diphospho-N-acetyl-alpha-D-muramoyl-L-alanyl-D-glutamyl-meso-2,6-diaminopimeloyl-D-alanyl-D-alanine + UMP [RHEA:28386]
Member: undecaprenyldiphospho-muramoylpentapeptide beta-N-acetylglucosaminyltransferase (EC 2.4.1.227). Genes: murG (IMCC12053_826, A0A0N9ZDD3)
  di-trans,octa-cis-undecaprenyl diphospho-N-acetyl-alpha-D-muramoyl-L-alanyl-D-glutamyl-meso-2,6-diaminopimeloyl-D-alanyl-D-alanine + UDP-N-acetyl-alpha-D-glucosamine = di-trans,octa-cis-undecaprenyl diphospho-[N-acetyl-alpha-D-glucosaminyl-(1->4)]-N-acetyl-alpha-D-muramoyl-L-alanyl-D-glutamyl-meso-2,6-diaminopimeloyl-D-alanyl-D-alanine + UDP + H(+) [RHEA:31227]
Other members. Genes: IMCC12053_536 (A0A0N7HI81), IMCC12053_1798 (A0A0N9ZFN5), IMCC12053_1796 (A0A0N9ZGQ3), murJ (IMCC12053_2991, A0A0N9ZMI0), IMCC12053_1916 (A0A0P0A5J0), IMCC12053_2342 (A0A0P0ABX0)

Pathway: peptidoglycan biosynthesis (cell wall biogenesis) in Celeribacter marinus.
